Aflatoxin biosynthesis in Pan troglodytes
Subsystem of Path2Models BMID000000141799, a genome-scale metabolic model of Pan troglodytes. It holds 1 reaction and 2 genes.
The model assigns no subsystems; reactions are grouped by the KEGG pathway of their KEGG reaction, so a group may be only a fragment of its pathway. Arrows are two-way because the pipeline did not curate directions.

1. Acetyl-CoA:carbon-dioxide ligase (ADP-forming), EC 6.4.1.2
   H(+) + malonyl-CoA(5-) + ADP + phosphate <=> acetyl-CoA(4-) + ATP + bicarbonate  (intracellular)
   Genes: ACACB or ACACA